Organism: Salvia bowleyana
Source: MapMan bin assignment (PLAZA 5.0)

Subgroup 1 (4):
SalBow7G0755, SalBow3G2103, SalBow6G1654, SalBow2G3043

Subgroup 2 (4):
SalBow7G3454, SalBow6G1283, SalBow6G4056, SalBow3G1691

Nucleotide exchange factor (7):
SalBow2G0202, SalBow4G1002, SalBow4G1344, SalBow4G2897, SalBow6G0646, SalBow7G2469, SalBow7G4789

MapMan bin: Protein homeostasis > protein quality control > cytosolic  Hsp70 chaperone system
Identifier: 19.1.5
Parent bin: Protein homeostasis > protein quality control
Child terms with annotated genes: Protein homeostasis > protein quality control > cytosolic  Hsp70 chaperone system > chaperone (Hsp70) (4); Protein homeostasis > protein quality control > cytosolic  Hsp70 chaperone system > co-chaperone (Hsp40) (4); Protein homeostasis > protein quality control > cytosolic  Hsp70 chaperone system > nucleotide exchange factor (BAG) (7)
